Rsa1.0_00017.1_g00127.1 targets
Raphanus sativus, PlantRegMap

Method: promoter motif matches that lie in conserved elements or pass the FunTFBS conservation filter

Targets with a functional binding site (FunTFBS) (87):
Rsa1.0_00204.1_g00028.1, Rsa1.0_00020.1_g00042.1, Rsa1.0_02281.1_g00004.1, Rsa1.0_04164.1_g00003.1, Rsa1.0_00991.1_g00022.1, Rsa1.0_05766.1_g00001.1, Rsa1.0_01526.1_g00008.1, Rsa1.0_01717.1_g00001.1, Rsa1.0_00006.1_g00031.1, Rsa1.0_04742.1_g00004.1, Rsa1.0_01857.1_g00008.1, Rsa1.0_00457.1_g00038.1, Rsa1.0_00425.1_g00004.1, Rsa1.0_01166.1_g00005.1, Rsa1.0_00086.1_g00010.1, Rsa1.0_01237.1_g00008.1, Rsa1.0_03851.1_g00001.1, Rsa1.0_00514.1_g00003.1, Rsa1.0_00451.1_g00035.1, Rsa1.0_00104.1_g00044.1, Rsa1.0_00066.1_g00015.1, Rsa1.0_00469.1_g00008.1, Rsa1.0_01153.1_g00009.1, Rsa1.0_01412.1_g00009.1, Rsa1.0_03114.1_g00001.1,
Rsa1.0_00310.1_g00012.1, Rsa1.0_00068.1_g00013.1, Rsa1.0_00379.1_g00017.1, Rsa1.0_00064.1_g00036.1, Rsa1.0_00991.1_g00023.1, Rsa1.0_00300.1_g00006.1, Rsa1.0_02022.1_g00007.1, Rsa1.0_00204.1_g00027.1, Rsa1.0_00514.1_g00002.1, Rsa1.0_00300.1_g00005.1, Rsa1.0_01648.1_g00005.1, Rsa1.0_01491.1_g00005.1, Rsa1.0_01198.1_g00006.1, Rsa1.0_05600.1_g00001.1, Rsa1.0_00164.1_g00003.1, Rsa1.0_01092.1_g00011.1, Rsa1.0_00050.1_g00029.1, Rsa1.0_02808.1_g00003.1, Rsa1.0_01029.1_g00019.1, Rsa1.0_03862.1_g00006.1, Rsa1.0_04396.1_g00005.1, Rsa1.0_00034.1_g00042.1, Rsa1.0_05482.1_g00002.1, Rsa1.0_00566.1_g00013.1, Rsa1.0_02766.1_g00004.1,
Rsa1.0_00075.1_g00007.1, Rsa1.0_00005.1_g00026.1, Rsa1.0_05111.1_g00001.1, Rsa1.0_00323.1_g00004.1, Rsa1.0_02020.1_g00003.1, Rsa1.0_03834.1_g00004.1, Rsa1.0_01771.1_g00005.1, Rsa1.0_01482.1_g00003.1, Rsa1.0_01105.1_g00008.1, Rsa1.0_00366.1_g00006.1, Rsa1.0_00743.1_g00016.1, Rsa1.0_03191.1_g00010.1, Rsa1.0_02020.1_g00001.1, Rsa1.0_00743.1_g00017.1, Rsa1.0_00075.1_g00006.1, Rsa1.0_03427.1_g00001.1, Rsa1.0_04848.1_g00001.1, Rsa1.0_05766.1_g00002.1, Rsa1.0_00321.1_g00003.1, Rsa1.0_03132.1_g00003.1, Rsa1.0_00356.1_g00006.1, Rsa1.0_05937.1_g00002.1, Rsa1.0_00371.1_g00016.1, Rsa1.0_01157.1_g00006.1, Rsa1.0_01764.1_g00003.1,
Rsa1.0_05705.1_g00002.1, Rsa1.0_00948.1_g00007.1, Rsa1.0_00903.1_g00007.1, Rsa1.0_00104.1_g00043.1, Rsa1.0_00165.1_g00018.1, Rsa1.0_02593.1_g00007.1, Rsa1.0_06561.1_g00001.1, Rsa1.0_00019.1_g00019.1, Rsa1.0_03191.1_g00009.1, Rsa1.0_01108.1_g00001.1, Rsa1.0_00571.1_g00022.1, Rsa1.0_00476.1_g00041.1

Targets with a motif in a conserved element (237):
Rsa1.0_00215.1_g00012.1, Rsa1.0_00112.1_g00016.1, Rsa1.0_02000.1_g00004.1, Rsa1.0_00056.1_g00014.1, Rsa1.0_00302.1_g00018.1, Rsa1.0_01422.1_g00009.1, Rsa1.0_00065.1_g00009.1, Rsa1.0_00002.1_g00034.1, Rsa1.0_04395.1_g00002.1, Rsa1.0_02478.1_g00003.1, Rsa1.0_04888.1_g00001.1, Rsa1.0_00671.1_g00011.1, Rsa1.0_00471.1_g00021.1, Rsa1.0_00269.1_g00009.1, Rsa1.0_01838.1_g00007.1, Rsa1.0_00953.1_g00013.1, Rsa1.0_02009.1_g00001.1, Rsa1.0_00329.1_g00042.1, Rsa1.0_01405.1_g00011.1, Rsa1.0_04134.1_g00002.1, Rsa1.0_06807.1_g00002.1, Rsa1.0_00526.1_g00015.1, Rsa1.0_02588.1_g00002.1, Rsa1.0_00141.1_g00020.1, Rsa1.0_00179.1_g00011.1,
Rsa1.0_01969.1_g00006.1, Rsa1.0_00013.1_g00031.1, Rsa1.0_00181.1_g00028.1, Rsa1.0_00661.1_g00007.1, Rsa1.0_00006.1_g00043.1, Rsa1.0_00363.1_g00002.1, Rsa1.0_01964.1_g00002.1, Rsa1.0_06124.1_g00001.1, Rsa1.0_00110.1_g00026.1, Rsa1.0_00383.1_g00013.1, Rsa1.0_00071.1_g00023.1, Rsa1.0_00055.1_g00006.1, Rsa1.0_00951.1_g00017.1, Rsa1.0_04379.1_g00003.1, Rsa1.0_03391.1_g00003.1, Rsa1.0_06488.1_g00002.1, Rsa1.0_00119.1_g00035.1, Rsa1.0_00088.1_g00013.1, Rsa1.0_00809.1_g00002.1, Rsa1.0_01078.1_g00010.1, Rsa1.0_00078.1_g00034.1, Rsa1.0_00344.1_g00009.1, Rsa1.0_04646.1_g00003.1, Rsa1.0_03761.1_g00001.1, Rsa1.0_00343.1_g00001.1,
Rsa1.0_01544.1_g00004.1, Rsa1.0_00067.1_g00007.1, Rsa1.0_01384.1_g00007.1, Rsa1.0_03750.1_g00002.1, Rsa1.0_00168.1_g00022.1, Rsa1.0_06807.1_g00001.1, Rsa1.0_00028.1_g00026.1, Rsa1.0_00123.1_g00024.1, Rsa1.0_00642.1_g00018.1, Rsa1.0_00176.1_g00001.1, Rsa1.0_05049.1_g00002.1, Rsa1.0_00055.1_g00007.1, Rsa1.0_00899.1_g00007.1, Rsa1.0_00397.1_g00001.1, Rsa1.0_00811.1_g00003.1, Rsa1.0_00201.1_g00036.1, Rsa1.0_00424.1_g00012.1, Rsa1.0_02588.1_g00003.1, Rsa1.0_00211.1_g00012.1, Rsa1.0_00175.1_g00009.1, Rsa1.0_02294.1_g00007.1, Rsa1.0_00725.1_g00005.1, Rsa1.0_00512.1_g00016.1, Rsa1.0_05072.1_g00003.1, Rsa1.0_00179.1_g00041.1,
Rsa1.0_00382.1_g00007.1, Rsa1.0_00786.1_g00013.1, Rsa1.0_00645.1_g00015.1, Rsa1.0_04538.1_g00002.1, Rsa1.0_03329.1_g00001.1, Rsa1.0_02680.1_g00005.1, Rsa1.0_00381.1_g00015.1, Rsa1.0_00451.1_g00020.1, Rsa1.0_01527.1_g00003.1, Rsa1.0_04674.1_g00002.1, Rsa1.0_00008.1_g00035.1, Rsa1.0_01182.1_g00022.1, Rsa1.0_00146.1_g00013.1, Rsa1.0_00722.1_g00003.1, Rsa1.0_01206.1_g00007.1, Rsa1.0_04643.1_g00002.1, Rsa1.0_00217.1_g00011.1, Rsa1.0_00111.1_g00053.1, Rsa1.0_02168.1_g00001.1, Rsa1.0_06408.1_g00002.1, Rsa1.0_04105.1_g00001.1, Rsa1.0_00628.1_g00002.1, Rsa1.0_00940.1_g00018.1, Rsa1.0_00017.1_g00086.1, Rsa1.0_02020.1_g00005.1,
Rsa1.0_00037.1_g00002.1, Rsa1.0_03849.1_g00002.1, Rsa1.0_00038.1_g00034.1, Rsa1.0_05749.1_g00002.1, Rsa1.0_05878.1_g00001.1, Rsa1.0_02735.1_g00003.1, Rsa1.0_01992.1_g00005.1, Rsa1.0_00890.1_g00018.1, Rsa1.0_05661.1_g00003.1, Rsa1.0_06630.1_g00004.1, Rsa1.0_00797.1_g00004.1, Rsa1.0_06807.1_g00003.1, Rsa1.0_04134.1_g00001.1, Rsa1.0_01081.1_g00002.1, Rsa1.0_06996.1_g00001.1, Rsa1.0_03779.1_g00001.1, Rsa1.0_06356.1_g00002.1, Rsa1.0_00194.1_g00008.1, Rsa1.0_00383.1_g00026.1, Rsa1.0_00576.1_g00001.1, Rsa1.0_03601.1_g00004.1, Rsa1.0_04422.1_g00004.1, Rsa1.0_00642.1_g00017.1, Rsa1.0_01295.1_g00010.1, Rsa1.0_01278.1_g00008.1,
Rsa1.0_05849.1_g00001.1, Rsa1.0_05501.1_g00002.1, Rsa1.0_02985.1_g00005.1, Rsa1.0_01404.1_g00003.1, Rsa1.0_00798.1_g00009.1, Rsa1.0_01130.1_g00007.1, Rsa1.0_01185.1_g00012.1, Rsa1.0_00472.1_g00016.1, Rsa1.0_02409.1_g00002.1, Rsa1.0_02212.1_g00009.1, Rsa1.0_01081.1_g00003.1, Rsa1.0_00122.1_g00025.1, Rsa1.0_00192.1_g00036.1, Rsa1.0_03410.1_g00004.1, Rsa1.0_02955.1_g00007.1, Rsa1.0_00064.1_g00040.1, Rsa1.0_05561.1_g00002.1, Rsa1.0_01027.1_g00004.1, Rsa1.0_03105.1_g00002.1, Rsa1.0_02155.1_g00006.1, Rsa1.0_02944.1_g00002.1, Rsa1.0_01237.1_g00004.1, Rsa1.0_00503.1_g00018.1, Rsa1.0_00376.1_g00017.1, Rsa1.0_05661.1_g00004.1,
Rsa1.0_03294.1_g00006.1, Rsa1.0_04395.1_g00003.1, Rsa1.0_00816.1_g00024.1, Rsa1.0_00141.1_g00021.1, Rsa1.0_06599.1_g00001.1, Rsa1.0_00107.1_g00032.1, Rsa1.0_01981.1_g00005.1, Rsa1.0_05387.1_g00003.1, Rsa1.0_06488.1_g00001.1, Rsa1.0_02118.1_g00006.1, Rsa1.0_00310.1_g00013.1, Rsa1.0_00073.1_g00016.1, Rsa1.0_01203.1_g00001.1, Rsa1.0_00816.1_g00009.1, Rsa1.0_03044.1_g00001.1, Rsa1.0_00284.1_g00015.1, Rsa1.0_00019.1_g00066.1, Rsa1.0_01941.1_g00010.1, Rsa1.0_00661.1_g00021.1, Rsa1.0_01827.1_g00005.1, Rsa1.0_01679.1_g00007.1, Rsa1.0_06165.1_g00004.1, Rsa1.0_00017.1_g00116.1, Rsa1.0_05974.1_g00002.1, Rsa1.0_00112.1_g00017.1,
Rsa1.0_00779.1_g00003.1, Rsa1.0_00069.1_g00046.1, Rsa1.0_03668.1_g00001.1, Rsa1.0_01626.1_g00005.1, Rsa1.0_04998.1_g00001.1, Rsa1.0_01662.1_g00007.1, Rsa1.0_00939.1_g00006.1, Rsa1.0_00001.1_g00067.1, Rsa1.0_00404.1_g00005.1, Rsa1.0_05909.1_g00002.1, Rsa1.0_00361.1_g00013.1, Rsa1.0_01204.1_g00008.1, Rsa1.0_00107.1_g00031.1, Rsa1.0_05606.1_g00002.1, Rsa1.0_01899.1_g00006.1, Rsa1.0_02043.1_g00007.1, Rsa1.0_03434.1_g00006.1, Rsa1.0_03922.1_g00001.1, Rsa1.0_01947.1_g00002.1, Rsa1.0_01104.1_g00022.1, Rsa1.0_00435.1_g00007.1, Rsa1.0_01992.1_g00004.1, Rsa1.0_00646.1_g00005.1, Rsa1.0_00526.1_g00016.1, Rsa1.0_01473.1_g00007.1,
Rsa1.0_03513.1_g00002.1, Rsa1.0_01987.1_g00002.1, Rsa1.0_00055.1_g00019.1, Rsa1.0_02248.1_g00007.1, Rsa1.0_00006.1_g00042.1, Rsa1.0_03534.1_g00001.1, Rsa1.0_00157.1_g00010.1, Rsa1.0_00329.1_g00041.1, Rsa1.0_06001.1_g00001.1, Rsa1.0_04422.1_g00003.1, Rsa1.0_00472.1_g00015.1, Rsa1.0_02903.1_g00009.1, Rsa1.0_00662.1_g00021.1, Rsa1.0_00015.1_g00018.1, Rsa1.0_01185.1_g00006.1, Rsa1.0_00630.1_g00023.1, Rsa1.0_00240.1_g00015.1, Rsa1.0_00253.1_g00026.1, Rsa1.0_04275.1_g00003.1, Rsa1.0_00251.1_g00014.1, Rsa1.0_00058.1_g00020.1, Rsa1.0_02029.1_g00005.1, Rsa1.0_00113.1_g00004.1, Rsa1.0_00722.1_g00019.1, Rsa1.0_00573.1_g00006.1,
Rsa1.0_00621.1_g00002.1, Rsa1.0_00175.1_g00003.1, Rsa1.0_02642.1_g00004.1, Rsa1.0_02786.1_g00003.1, Rsa1.0_00464.1_g00002.1, Rsa1.0_03594.1_g00004.1, Rsa1.0_00028.1_g00023.1, Rsa1.0_00628.1_g00003.1, Rsa1.0_00009.1_g00031.1, Rsa1.0_00611.1_g00004.1, Rsa1.0_05612.1_g00003.1, Rsa1.0_01941.1_g00006.1
